Molybdopterin biosynthesis in Brachybacterium endophyticum

Class: Cofactor biosynthesis. Proteins placed by automatic annotation (unreviewed entries).

Member: molybdopterin molybdotransferase (EC 2.10.1.1). Genes: DEO23_13005 (A0A2U2RI09)
  adenylyl-molybdopterin + molybdate = Mo-molybdopterin + AMP + H(+) [RHEA:35047]
Member: GTP 3',8-cyclase (EC 4.1.99.22). Genes: moaA (DEO23_13025, A0A2U2RHY6)
  GTP + AH2 + S-adenosyl-L-methionine = (8S)-3',8-cyclo-7,8-dihydroguanosine 5'-triphosphate + 5'-deoxyadenosine + L-methionine + A + H(+) [RHEA:49576]
Member: cyclic pyranopterin monophosphate synthase (EC 4.6.1.17). Genes: moaC (DEO23_13010, A0A2U2RHY9)
  (8S)-3',8-cyclo-7,8-dihydroguanosine 5'-triphosphate = cyclic pyranopterin phosphate + diphosphate [RHEA:49580]
